16S rRNA modification in Candidatus Izimaplasma bacterium HR1

Genome GCA_000755705.1 (Mycoplasmota); 9 of 16 orthologous groups present.

- RsmA, 16S rRNA A1518 and A1519 N6-dimethyltransferase RsmA/KsgA/DIM1 (COG0030; EC 2.1.1.182): KQ51_00375 (AIO18263.1, 287 aa)
- RsmC, 16S rRNA G1207 or 23S rRNA G1835 methylase RsmC/RlmG (COG2813; EC 2.1.1.172;EC 2.1.1.174): KQ51_00154 (AIO18057.1, 197 aa)
- RsmD, 16S rRNA G966 N2-methylase RsmD (COG0742; EC 2.1.1.171): KQ51_01412 (AIO19288.1, 181 aa)
- RsmG, 16S rRNA G527 N7-methylase RsmG (COG0357; EC 2.1.1.170): KQ51_00307 (AIO18195.1, 237 aa)
- RmsH, 16S rRNA C1402 N4-methylase RsmH (COG0275; EC 2.1.1.199): KQ51_00084 (AIO17988.1, 349 aa), KQ51_01681 (AIO19555.1, 307 aa)
- RsmI, 16S rRNA C1402 (ribose-2'-O) methylase RsmI (COG0313; EC 2.1.1.198): KQ51_00178 (AIO18081.1, 283 aa)
- RimM, 16S rRNA maturation factor RimM (COG0806): KQ51_01782 (AIO19656.1, 166 aa)
- RsuA, 16S rRNA U516 or 23S rRNA U2605 pseudouridylate synthase RsuA (COG1187; EC 5.4.99.19): KQ51_00172 (AIO18075.1, 241 aa), KQ51_01480 (AIO19356.1, 239 aa), KQ51_01793 (AIO19667.1, 222 aa)
- YbeY, 16S rRNA maturation RNase YbeY (COG0319): KQ51_01125 (AIO19002.1, 141 aa)
Not found in this genome: RsmB (COG0144), RsmE (COG1385), IMP4 (COG2136), Nop10 (COG2260), Tsr3 (COG2042), GAR1 (COG3277), RlmE (COG0293)
